Transport, Outer Membrane Porin in Bacillus marisflavi JCM 11544
Subsystem of EMBL GEMs Bacillus marisflavi JCM 11544, a genome-scale metabolic model of Bacillus marisflavi JCM 11544. It holds 82 reactions and 1 gene.
The model file names no subsystems; reactions are grouped by the subsystem or pathway that their identifiers have in BiGG, VMH, KEGG or MetaCyc, so a group may be only a fragment of its pathway.

- 2',3'-Cyclic AMP [extracellular space] <-> 2',3'-Cyclic AMP [periplasm]. 23cAMP transport via diffusion (extracellular to periplasm), no gene assigned.
- 2',3'-Cyclic CMP [extracellular space] <-> 2',3'-Cyclic CMP [periplasm]. 23cCMP transport via diffusion (extracellular to periplasm), no gene assigned.
- 2',3'-Cyclic GMP [extracellular space] <-> 2',3'-Cyclic GMP [periplasm]. 23cGMP transport via diffusion (extracellular to periplasm), no gene assigned.
- 2',3'-Cyclic UMP [extracellular space] <-> 2',3'-Cyclic UMP [periplasm]. 23cUMP transport via diffusion (extracellular to periplasm), no gene assigned.
- 3 Hydroxyphenylacetic acid [extracellular space] <-> 3 Hydroxyphenylacetic acid [periplasm]. 3 hydroxyphenylacetic acid transport via diffusion extracellular to periplasm, no gene assigned.
- L-alanine-D-glutamate-meso-2,6-diaminoheptanedioate [extracellular space] <-> L-alanine-D-glutamate-meso-2,6-diaminoheptanedioate [periplasm]. LalaDgluMdap (tripeptide) transport via diffusion (extracellular to periplasm), no gene assigned.
- Acetoacetate [extracellular space] <-> Acetoacetate [periplasm]. Acetoacetate transport via diffusion (extracellular to periplasm), no gene assigned.
- N-Acetyl-D-glucosamine [extracellular space] <-> N-Acetyl-D-glucosamine [periplasm]. N-Acetyl-D-glucosamine transport via diffusion (extracellular to periplasm), no gene assigned.
- Acetate [extracellular space] <-> Acetate [periplasm]. Acetate transport via diffusion (extracellular to periplasm), encoded by WP_053428738.1.
- Agmatine [extracellular space] <-> Agmatine [periplasm]. Agmatine transport via diffusion (extracellular to periplasm), no gene assigned.
- L-Alanine [extracellular space] <-> L-Alanine [periplasm]. L-alanine transport via diffusion (extracellular to periplasm), no gene assigned.
- N-Acetyl-D-glucosamine(anhydrous)N-Acetylmuramic acid [extracellular space] <-> N-Acetyl-D-glucosamine(anhydrous)N-Acetylmuramic acid [periplasm]. GlcNAc-anhMurNAc transport via diffusion (extracellular to periplasm), no gene assigned.
- L-Aspartate [extracellular space] <-> L-Aspartate [periplasm]. L-aspartate transport via diffusion (extracellular to periplasm), no gene assigned.
- Beta-Alanine [extracellular space] <-> Beta-Alanine [periplasm]. Beta-alanine transport via diffusion (extracellular to periplasm), no gene assigned.
- Butyrate (n-C4:0) [extracellular space] <-> Butyrate (n-C4:0) [periplasm]. Butyrate transport via diffusion (extracellular to periplasm), encoded by WP_053428738.1.
- Calcium [extracellular space] <-> Calcium [periplasm]. Calcium (Ca+2) transport via diffusion (extracellular to periplasm) (EC 3.6.3.8), encoded by WP_053428738.1.
- Cadmium [extracellular space] <-> Cadmium [periplasm]. Cadmium (Cd+2) transport via diffusion (extracellular to periplasm), encoded by WP_053428738.1.
- Cys-Gly [extracellular space] <-> Cys-Gly [periplasm]. L-Cysteinylglycine transport via diffusion (extracellular to periplasm), no gene assigned.
- Choline [extracellular space] <-> Choline [periplasm]. Choline transport via diffusion (extracellular to periplasm), no gene assigned.
- Chloride [extracellular space] <-> Chloride [periplasm]. Chloride (Cl-1) transport via diffusion (extracellular to periplasm), encoded by WP_053428738.1.
- CO2 [extracellular space] <-> CO2 [periplasm]. CO2 transport via diffusion (extracellular to periplasm), encoded by WP_053428738.1.
- Co2+ [extracellular space] <-> Co2+ [periplasm]. Cobalt (Co+2) transport via diffusion (extracellular to periplasm), encoded by WP_053428738.1.
- L-Carnitine [extracellular space] <-> L-Carnitine [periplasm]. L-carnitine transport via diffusion (extracellular to periplasm), no gene assigned.
- Cu2+ [extracellular space] <-> Cu2+ [periplasm]. Copper (Cu+2) transport via diffusion (extracellular to periplasm), encoded by WP_053428738.1.
- L-Cysteine [extracellular space] <-> L-Cysteine [periplasm]. L-cysteine transport via diffusion (extracellular to periplasm), no gene assigned.
- Cytidine [extracellular space] <-> Cytidine [periplasm]. Cytidine transport via diffusion (extracellular to periplasm), no gene assigned.
- Decanoate (n-C10:0) [extracellular space] <-> Decanoate (n-C10:0) [periplasm]. Decanoate transport via diffusion (extracellular to periplasm), no gene assigned.
- D-Serine [extracellular space] <-> D-Serine [periplasm]. D-serine transport via diffusion (extracellular to periplasm), no gene assigned.
- Ethanol [extracellular space] <-> Ethanol [periplasm]. Ethanol transport via diffusion (extracellular to periplasm), encoded by WP_053428738.1.
- Fe2+ [extracellular space] <-> Fe2+ [periplasm]. Iron (II) transport via diffusion (extracellular to periplasm), encoded by WP_053428738.1.
- Ferrioxamine-G [extracellular space] <-> Ferrioxamine-G [periplasm]. Ferrioxamine G transport via diffusion extracellular to periplasm, no gene assigned.
- Formate [extracellular space] <-> Formate [periplasm]. Formate transport via diffusion (extracellular to periplasm), encoded by WP_053428738.1.
- D-Galacturonate [extracellular space] <-> D-Galacturonate [periplasm]. D-galacturonate transport via diffusion (extracellular to periplasm), encoded by WP_053428738.1.
- D-Glucuronate [extracellular space] <-> D-Glucuronate [periplasm]. D-glucuronat transport via diffusion (extracellular to periplasm), encoded by WP_053428738.1.
- Glycerol [extracellular space] <-> Glycerol [periplasm]. Glycerol transport via diffusion (extracellular to periplasm), encoded by WP_053428738.1.
- Glycine [extracellular space] <-> Glycine [periplasm]. Glycine transport via diffusion (extracellular to periplasm), no gene assigned.
- Guanosine [extracellular space] <-> Guanosine [periplasm]. Guanosine transport via diffusion (extracellular to periplasm), no gene assigned.
- H2O [extracellular space] <-> H2O [periplasm]. H2O transport via diffusion (extracellular to periplasm), encoded by WP_053428738.1 (can also be spontaneous).
- H2 [extracellular space] <-> H2 [periplasm]. Hydrogen transport via diffusion (extracellular to periplasm), encoded by WP_053428738.1.
- Hg2+ [extracellular space] <-> Hg2+ [periplasm]. Mercury (Hg+2) transport via diffusion (extracellular to periplasm), no gene assigned.
- H+ [extracellular space] <-> H+ [periplasm]. Proton transport via diffusion (extracellular to periplasm), encoded by WP_053428738.1.
- Hypoxanthine [extracellular space] <-> Hypoxanthine [periplasm]. Hypoxanthine transport via diffusion (extracellular to periplasm), encoded by WP_053428738.1.
- Isocitrate [extracellular space] <-> Isocitrate [periplasm]. Citrate transport via diffusion extracellular to periplasm, no gene assigned.
- L-Idonate [extracellular space] <-> L-Idonate [periplasm]. L-idonate transport via diffusion (extracellular to periplasm), no gene assigned.
- L-Isoleucine [extracellular space] <-> L-Isoleucine [periplasm]. L-isoleucine transport via diffusion (extracellular to periplasm), encoded by WP_053428738.1.
- Potassium [extracellular space] <-> Potassium [periplasm]. Potassium transport via diffusion (extracellular to periplasm), encoded by WP_053428738.1.
- L-alanine-L-glutamate [extracellular space] <-> L-alanine-L-glutamate [periplasm]. L-alanyl-L-glutamate transport via diffusion (extracellular to periplasm), no gene assigned.
- L-Leucine [extracellular space] <-> L-Leucine [periplasm]. L-leucine transport via diffusion (extracellular to periplasm), encoded by WP_053428738.1.
- L-Lysine [extracellular space] <-> L-Lysine [periplasm]. L-lysine transport via diffusion (extracellular to periplasm), encoded by WP_053428738.1.
- 2(alpha-D-Mannosyl)-D-glycerate [extracellular space] <-> 2(alpha-D-Mannosyl)-D-glycerate [periplasm]. 2-O-alpha-mannosyl-D-glycerate transport via diffusion (extracellular to periplasm), no gene assigned.
- Melibiose [extracellular space] <-> Melibiose [periplasm]. Melibiose transport via diffusion (extracellular to periplasm), no gene assigned.
- Methanol [extracellular space] <-> Methanol [periplasm]. Methanol transport via diffusion (extracellular to periplasm), encoded by WP_053428738.1.
- Magnesium [extracellular space] <-> Magnesium [periplasm]. Magnesium (Mg+2) transport via diffusion (extracellular to periplasm), encoded by WP_053428738.1.
- S-Methyl-L-methionine [extracellular space] <-> S-Methyl-L-methionine [periplasm]. S-methyl-L-methionine transport via diffusion (extracellular to periplasm), no gene assigned.
- D-Mannitol [extracellular space] <-> D-Mannitol [periplasm]. Mannitol transport via diffusion (extracellular to periplasm), no gene assigned.
- Mn2+ [extracellular space] <-> Mn2+ [periplasm]. Manganese (Mn+2) transport via diffusion (extracellular to periplasm), encoded by WP_053428738.1.
- Molybdate [extracellular space] <-> Molybdate [periplasm]. Molybdate transport via diffusion (extracellular to periplasm), encoded by WP_053428738.1.
- Methanesulfonate [extracellular space] <-> Methanesulfonate [periplasm]. Methanesulfonate transport via diffusion (extracellular to periplasm), encoded by WP_053428738.1.
- Sodium [extracellular space] <-> Sodium [periplasm]. Sodium transport via diffusion (extracellular to periplasm), encoded by WP_053428738.1.
- Ammonium [extracellular space] <-> Ammonium [periplasm]. Ammonia transport via diffusion (extracellular to periplasm), encoded by WP_053428738.1 (can also be spontaneous).
- Nickel [extracellular space] <-> Nickel [periplasm]. Nickel transport via diffusion (extracellular to periplasm), encoded by WP_053428738.1.
- Nitrite [extracellular space] <-> Nitrite [periplasm]. Nitrite transport via diffusion (extracellular to periplasm), encoded by WP_053428738.1.
- Nitrate [extracellular space] <-> Nitrate [periplasm]. Nitrate transport via diffusion (extracellular to periplasm), encoded by WP_053428738.1.
- Octanoate (n-C8:0) [extracellular space] <-> Octanoate (n-C8:0) [periplasm]. Octanoate transport via diffusion (extracellular to periplasm), no gene assigned.
- Phosphate [extracellular space] <-> Phosphate [periplasm]. Phosphate transport via diffusion (extracellular to periplasm), encoded by WP_053428738.1.
- (R)-Pantothenate [extracellular space] <-> (R)-Pantothenate [periplasm]. Pantothenate transport via diffusion (extracellular to periplasm), no gene assigned.
- Propionate (n-C3:0) [extracellular space] <-> Propionate (n-C3:0) [periplasm]. Propionate transport via diffusion, encoded by WP_053428738.1.
- Phenylpropanoate [extracellular space] <-> Phenylpropanoate [periplasm]. 3-phenylpropionate transport via diffusion (extracellular to periplasm), no gene assigned.
- L-Prolinylglycine [extracellular space] <-> L-Prolinylglycine [periplasm]. L-Prolinylglycine transport via diffusion (extracellular to periplasm), no gene assigned.
- L-Proline [extracellular space] <-> L-Proline [periplasm]. L-proline transport via diffusion (extracellular to periplasm), no gene assigned.
- Pyruvate [extracellular space] <-> Pyruvate [periplasm]. Pyruvate transport via diffusion (extracellular to periplasm), encoded by WP_053428738.1.
- L-Serine [extracellular space] <-> L-Serine [periplasm]. L-serine transport via diffusion (extracellular to periplasm), no gene assigned.
- Sulfite [extracellular space] <-> Sulfite [periplasm]. Sulfite transport via diffusion (extracellular to periplasm), encoded by WP_053428738.1.
- Sulfate [extracellular space] <-> Sulfate [periplasm]. Sulfate transport via diffusion (extracellular to periplasm), encoded by WP_053428738.1.
- Spermidine [extracellular space] <-> Spermidine [periplasm]. Spermidine transport via diffusion (extracellular to periplasm), no gene assigned.
- Succinate [extracellular space] <-> Succinate [periplasm]. Succinate transport via diffusion (extracellular to periplasm), no gene assigned.
- Sucrose [extracellular space] <-> Sucrose [periplasm]. Sucrose transport transport via diffusion (extracellular to periplasm), no gene assigned.
- Taurine [extracellular space] <-> Taurine [periplasm]. Taurine transport via diffusion (extracellular to periplasm), encoded by WP_053428738.1.
- Trehalose [extracellular space] <-> Trehalose [periplasm]. Trehalose transport via diffusion (extracellular to periplasm), no gene assigned.
- Thiosulfate [extracellular space] <-> Thiosulfate [periplasm]. Thiosulfate transport via diffusion (extracellular to periplasm), encoded by WP_053428738.1.
- L-Valine [extracellular space] <-> L-Valine [periplasm]. L-valine transport via diffusion (extracellular to periplasm), encoded by WP_053428738.1.
- Zinc [extracellular space] <-> Zinc [periplasm]. Zinc (Zn+2) transport via diffusion (extracellular to periplasm), encoded by WP_053428738.1.